Nucleotide excision repair - Candidatus Solibacter usitatus
KEGG pathway sus03420
Organism: Candidatus Solibacter usitatus (Prokaryotes > Bacteria > Acidobacteriota > Solibacter)
Derived from the reference map by orthology, which does not show that the pathway is active here.
Class: Genetic Information Processing > Replication and repair

Nucleotide excision repair (NER) is a mechanism to recognize and repair bulky DNA damage caused by compounds, environmental carcinogens, and exposure to UV-light. In humans hereditary defects in the NER pathway are linked to at least three diseases: xeroderma pigmentosum (XP), Cockayne syndrome (CS), and trichothiodystrophy (TTD). The repair of damaged DNA involves at least 30 polypeptides within two different sub-pathways of NER known as transcription-coupled repair (TCR-NER) and global genome repair (GGR-NER). TCR refers to the expedited repair of lesions located in the actively transcribed strand of genes by RNA polymerase II (RNAP II). In GGR-NER the first step of damage recognition involves XPC-hHR23B complex together with XPE complex (in prokaryotes, uvrAB complex). The following steps of GGR-NER and TCR-NER are similar.

Genes
* Acid_7421: transcription-repair coupling factor [K03723; EC 5.6.2.4]
* Acid_1816: Excinuclease ABC subunit A [K03701]
* Acid_6443: Excinuclease ABC subunit A [K03701]
* Acid_6918: excinuclease ABC, A subunit [K03701]
* Acid_7263: Excinuclease ABC subunit A [K03701]
* Acid_6378: Excinuclease ABC subunit B [K03702]
* Acid_6644: Excinuclease ABC subunit C [K03703]
* Acid_7297: UvrB/UvrC protein [K03703]
* Acid_1174: ATP-dependent DNA helicase, Rep family [K03657; EC 5.6.2.4]
* Acid_1693: UvrD/REP helicase [K03657; EC 5.6.2.4]
* Acid_7765: DNA ligase, NAD-dependent [K01972; EC 6.5.1.2]

Related pathways
* RNA polymerase
